Heme synthesis in Desulfomicrobium orale DSM 12838
Subsystem of AGORA2 Desulfomicrobium orale DSM 12838, a genome-scale metabolic model of Desulfomicrobium orale DSM 12838, version 2.01. It holds 4 reactions and 4 genes.

- L-Glutamate 1-semialdehyde <=> 5-Amino-4-oxopentanoate in the cytosol. glutamate-1-semialdehyde aminotransferase (EC 5.4.3.8), encoded by AXF15_RS03650.
- 2 5-Amino-4-oxopentanoate => 2 H2O + H+ + Porphobilinogen in the cytosol. Porphobilinogen Synthase (EC 4.2.1.24), encoded by AXF15_RS04755.
- H2O + 4 Porphobilinogen => Hydroxymethylbilane + 4 Ammonium in the cytosol. Hydroxymethylbilane Synthase (EC 2.5.1.61, 4.3.1.8), encoded by AXF15_RS04535.
- Hydroxymethylbilane => H2O + Uroporphyrinogen III in the cytosol. Uroporphyrinogen-Iii Synthase (EC 4.2.1.75), encoded by AXF15_RS11590.

Genes: AXF15_RS03650, AXF15_RS04535, AXF15_RS04755, AXF15_RS11590